One subsystem of AGORA2 Lactobacillus fermentum 28 3 CHN, a genome-scale metabolic model of Lactobacillus fermentum 28 3 CHN, version 2.01: 6 reactions and 7 genes.
Reactions are grouped by the subsystem they have in other AGORA2 strains.

- CO2 + glycolaldehyde → H+ + 3-hydroxypyruvate in the cytoplasm. Glycoaldehyde:CO2 ligase (EC 4.1.1.40), encoded by HMPREF0513_RS09455 or HMPREF0513_RS05235 or WP_004563196.1.
- glyoxylate + H+ + NADH → glycolate + NAD+ in the cytoplasm. Glycolate dehydrogenase (NAD) (EC 1.1.1.26), encoded by (HMPREF0513_RS08750 and HMPREF0513_RS08750) or HMPREF0513_RS08750.
- glyoxylate + H+ + NADPH → glycolate + NADP+ in the cytoplasm. Glycolate Dehydrogenase (NADP) (EC 1.1.1.79), encoded by HMPREF0513_RS08750 and HMPREF0513_RS08750.
- 2-Hydroxy-3-oxopropanoate + H+ + NADH → D-glycerate + NAD+ in the cytoplasm. tartronate semialdehyde reductase irreversible, encoded by HMPREF0513_RS02045 or HMPREF0513_RS02045.
- ATP + D-glycerate → D-Glycerate 2-phosphate + ADP + H+ in the cytoplasm. Glycerate Kinase (EC 2.7.1.165, 2.7.1.31), encoded by HMPREF0513_RS00425 or FA028_RS06445 [WP_003683053.1].
- 2-Hydroxy-3-oxopropanoate + H+ + NADPH ⇌ D-glycerate + NADP+ in the cytoplasm. tartronate semialdehyde reductase, NADP (EC 1.1.1.60), encoded by HMPREF0513_RS02045 or HMPREF0513_RS02045.

Genes: HMPREF0513_RS09455, HMPREF0513_RS05235, WP_004563196.1, HMPREF0513_RS00425, FA028_RS06445, HMPREF0513_RS08750, HMPREF0513_RS02045

Subsystem: Glyoxylate and dicarboxylate metabolism